FAD biosynthesis in Streptacidiphilus pinicola

Class: Cofactor biosynthesis. Proteins placed by automatic annotation (unreviewed entries).

Sub-pathway: FAD from FMN
Step 1 of 1: FAD synthase (EC 2.7.7.2); riboflavin kinase (EC 2.7.1.26). Genes: DN069_04325 (A0A2X0INS6)
  FMN + ATP + H(+) = FAD + diphosphate [RHEA:17237]
  riboflavin + ATP = FMN + ADP + H(+) [RHEA:14357]
